NAD(+) biosynthesis in Bubo bubo

Class: Cofactor biosynthesis. Proteins placed by automatic annotation (unreviewed entries).

Sub-pathway: nicotinamide D-ribonucleotide from 5-phospho-alpha-D-ribose 1-diphosphate and nicotinamide
Step 1 of 1: nicotinamide phosphoribosyltransferase (EC 2.4.2.12). Genes: ENSBOBG00000009785.1 (A0A8C0F9E5)
  beta-nicotinamide D-ribonucleotide + diphosphate = 5-phospho-alpha-D-ribose 1-diphosphate + nicotinamide + H(+) [RHEA:16149]

Sub-pathway: nicotinate D-ribonucleotide from nicotinate
Step 1 of 1: nicotinate phosphoribosyltransferase (EC 6.3.4.21). Genes: ENSBOBG00000014824.1 (A0A8C0FV66)
  5-phospho-alpha-D-ribose 1-diphosphate + nicotinate + ATP + H2O = nicotinate beta-D-ribonucleotide + ADP + phosphate + diphosphate [RHEA:36163]

Sub-pathway: deamido-NAD(+) from nicotinate D-ribonucleotide
Step 1 of 1: nicotinate-nucleotide adenylyltransferase (EC 2.7.7.18); nicotinamide-nucleotide adenylyltransferase (EC 2.7.7.1). Genes: ENSBOBG00000013424.1 (A0A8C0FR26)
  nicotinate beta-D-ribonucleotide + ATP + H(+) = deamido-NAD(+) + diphosphate [RHEA:22860]
  beta-nicotinamide D-ribonucleotide + ATP + H(+) = diphosphate + NAD(+) [RHEA:21360]

Sub-pathway: NAD(+) from deamido-NAD(+) (L-Gln route)
Step 1 of 1: NAD(+) synthase (glutamine-hydrolyzing) (EC 6.3.5.1). Genes: ENSBOBG00000014415.1 (A0A8C0FTA0)
  deamido-NAD(+) + L-glutamine + ATP + H2O = L-glutamate + AMP + diphosphate + NAD(+) + H(+) [RHEA:24384]

Sub-pathway: quinolinate from L-kynurenine
Step 2 of 3: kynureninase (EC 3.7.1.3). Genes: KYNU (A0A8C0F0P5)
  3-hydroxy-L-kynurenine + H2O = 3-hydroxyanthranilate + L-alanine + H(+) [RHEA:25143]
  L-kynurenine + H2O = anthranilate + L-alanine + H(+) [RHEA:16813]
Step 3 of 3: 3-hydroxyanthranilate 3,4-dioxygenase (EC 1.13.11.6). Genes: HAAO (A0A8C0EFK2)
  3-hydroxyanthranilate + O2 = (2Z,4Z)-2-amino-3-carboxymuconate 6-semialdehyde [RHEA:17953]
